# Solute transport > carrier-mediated transport > DMT superfamily > nucleobase cation transporter (UPS)

Organism: Marchantia polymorpha
Source: MapMan bin assignment (MapMan store resource 538)

Genes assigned to this bin (2):
- mapoly0033s0146
- mapoly0103s0027

Identifier: 24.2.1.2
Parent bin: Solute transport > carrier-mediated transport > DMT superfamily
